DTDP-L-rhamnose biosynthesis in Gluconacetobacter tumulisoli

Class: Carbohydrate biosynthesis. Proteins placed by automatic annotation (unreviewed entries).

Member: dTDP-4-dehydrorhamnose 3,5-epimerase (EC 5.1.3.13). Genes: rfbC (HLH28_17710, A0A7W4PMB0)
  dTDP-4-dehydro-6-deoxy-alpha-D-glucose = dTDP-4-dehydro-beta-L-rhamnose [RHEA:16969]
Member: dTDP-4-dehydrorhamnose reductase (EC 1.1.1.133). Genes: rfbD (HLH28_17705, A0A7W4KAI6)
  dTDP-beta-L-rhamnose + NADP(+) = dTDP-4-dehydro-beta-L-rhamnose + NADPH + H(+) [RHEA:21796]
